Thiamine biosynthesis in Prochlorococcus marinus MIT 9313

Genome GCF_000011485.1 (Cyanobacteriota); 5 of 11 orthologous groups present.

- ThiC, 4-amino-2-methyl-5-hydroxymethylpyrimidine (HMP) synthase ThiC (COG0422; EC 4.1.99.17): AKG35_RS00800 (WP_011129538.1, 459 aa)
  5-amino-1-(5-phospho-beta-D-ribosyl)imidazole + S-adenosyl-L-methionine = 4-amino-2-methyl-5-(phosphooxymethyl)pyrimidine + CO + 5'-deoxyadenosine + formate + L-methionine + 3 H(+)
- ThiS, Sulfur carrier protein ThiS (COG2104): AKG35_RS01925 (WP_011129741.1, 70 aa)
- ThiE, Thiamine monophosphate synthase (COG0352; EC 2.5.1.3): AKG35_RS01930 (WP_011129742.1, 353 aa)
  (1) 2-[(2R,5Z)-2-carboxy-4-methylthiazol-5(2H)-ylidene]ethyl phosphate + 4-amino-2-methyl-5-(diphosphooxymethyl)pyrimidine + 2 H(+) = thiamine phosphate + CO2 + diphosphate. (2) 2-(2-carboxy-4-methylthiazol-5-yl)ethyl phosphate + 4-amino-2-methyl-5-(diphosphooxymethyl)pyrimidine + 2 H(+) = thiamine phosphate + CO2 + diphosphate. (3) 4-methyl-5-(2-phosphooxyethyl)-thiazole + 4-amino-2-methyl-5-(diphosphooxymethyl)pyrimidine + H(+) = thiamine phosphate + diphosphate
- ThiG, Thiazole synthase ThiGH, ThiG subunit (COG2022; EC 2.8.1.10): AKG35_RS00275 (WP_041384830.1, 274 aa)
  [ThiS sulfur-carrier protein]-C-terminal-Gly-aminoethanethioate + 2-iminoacetate + 1-deoxy-D-xylulose 5-phosphate = [ThiS sulfur-carrier protein]-C-terminal Gly-Gly + 2-[(2R,5Z)-2-carboxy-4-methylthiazol-5(2H)-ylidene]ethyl phosphate + 2 H2O + H(+)
- ThiL, Thiamine monophosphate kinase (COG0611; EC 2.7.4.16): AKG35_RS00145 (WP_011129408.1, 327 aa)
  thiamine phosphate + ATP = thiamine diphosphate + ADP
Not found in this genome: ThiD (COG0351), ThiI (COG0301), ThiH (COG1060), ThiM (COG2145), ThiN (COG1564), ThiR (COG1992)
